Selenocysteinyl-tRNA(Sec) biosynthesis in Mucor circinelloides 1006PhL

Class: Aminoacyl-tRNA biosynthesis. Proteins placed by automatic annotation (unreviewed entries).

Other members. Genes: HMPREF1544_10859 (S2IXF9), HMPREF1544_08126 (S2J5Y8), HMPREF1544_04736 (S2JE05)
